UMP biosynthesis via salvage pathway in Lacrimispora xylanisolvens

Class: Pyrimidine metabolism. Proteins placed by automatic annotation (unreviewed entries).

Sub-pathway: UMP from uracil
Step 1 of 1: uracil phosphoribosyltransferase (EC 2.4.2.9). Genes: upp (BXY41_103283, A0A2S6HVV0)
  UMP + diphosphate = 5-phospho-alpha-D-ribose 1-diphosphate + uracil [RHEA:13017]

Sub-pathway: UMP from uridine
Step 1 of 1: uridine/cytidine kinase (EC 2.7.1.48). Genes: BXY41_103349 (A0A2S6HW02)
  uridine + ATP = UMP + ADP + H(+) [RHEA:16825]
  cytidine + ATP = CMP + ADP + H(+) [RHEA:24674]
